Pathway: Carbapenem biosynthesis - Streptomyces pristinaespiralis
KEGG pathway spri00332
Organism: Streptomyces pristinaespiralis (Prokaryotes > Bacteria > Actinomycetota > Streptomyces)
Projected from a reference pathway through KEGG orthologs, so not all of it need apply to this organism.
Class: Metabolism > Biosynthesis of other secondary metabolites

## Reactions
  L-Glutamate => L-Glutamyl 5-phosphate. ATP + L-Glutamate <=> ADP + L-Glutamyl 5-phosphate (R00239, EC 2.7.2.11). Catalysed by glutamate 5-kinase: SPRI_4936.
  L-Glutamyl 5-phosphate => L-Glutamate 5-semialdehyde. L-Glutamate 5-semialdehyde + Orthophosphate + NADP+ <=> L-Glutamyl 5-phosphate + NADPH + H+ (R03313, EC 1.2.1.41). Catalysed by glutamate-5-semialdehyde dehydrogenase: SPRI_4938.
